A KEGG organism pathway
Organism: Janibacter zhaoxuefangae G56
The steps and any description are KEGG's general ones. This genome's genes are matched to them by orthology.
Only part of this genome's gene assignments is listed here.

## Reactions
  Itaconate <=> Itaconyl-CoA. ATP + Itaconate + CoA <=> ADP + Orthophosphate + Itaconyl-CoA (R02404, EC 6.2.1.5). Catalysed by succinyl-CoA synthetase alpha subunit: sucD (ACQBAS_10295); succinyl-CoA synthetase beta subunit: sucC (ACQBAS_10300).

Name of this pathway: C5-Branched dibasic acid metabolism - Janibacter zhaoxuefangae G56
KEGG pathway jza00660
Class: Metabolism > Carbohydrate metabolism
